Steroid degradation - Pseudorhodoplanes sinuspersici
KEGG pathway psin00984
Organism: Pseudorhodoplanes sinuspersici (Prokaryotes > Bacteria > Alphaproteobacteria > Pseudorhodoplanes)
Derived from the reference map by orthology, which does not show that the pathway is active here.
Class: Metabolism > Xenobiotics biodegradation and metabolism

## Reactions
3-Hydroxy-9,10-secoandrosta-1,3,5(10)-triene-9,17-dione => 3,4-Dihydroxy-9,10-secoandrosta-1,3,5(10)-triene-9,17-dione. 3-Hydroxy-9,10-secoandrosta-1,3,5(10)-triene-9,17-dione + Reduced FMN + Oxygen <=> 3,4-Dihydroxy-9,10-secoandrosta-1,3,5(10)-triene-9,17-dione + FMN + H2O (R09819, EC 1.14.14.12). Catalysed by 3-hydroxy-9,10-secoandrosta-1,3,5(10)-triene-9,17-dione monooxygenase: CAK95_00050, CAK95_00315.
(25R)-3-Oxocholest-4-en-26-oyl-CoA <=> (25S)-3-Oxocholest-4-en-26-oyl-CoA (R13462, EC 5.1.99.4). Catalysed by alpha-methylacyl-CoA racemase: CAK95_23535, CAK95_28790.
